One subsystem of EMBL GEMs Lactobacillus brantae DSM 23927, a genome-scale metabolic model of Lactobacillus brantae DSM 23927: 3 reactions and 2 genes.
The model file names no subsystems; reactions are grouped by the subsystem or pathway that their identifiers have in BiGG, VMH, KEGG or MetaCyc, so a group may be only a fragment of its pathway.

reaction | equation | compartment | EC | gene rule | PMID
AICART2 | 5-Amino-1-(5-Phospho-D-ribosyl)imidazole-4-carboxamide + ATP + Formate -> ADP + 5-Formamido-1-(5-phospho-D-ribosyl)imidazole-4-carboxamide + Phosphate | cytosol | 6.3.4.23 | - | -
Deoxyadenosine kinase | ATP + Deoxyadenosine -> ADP + DAMP + H+ | cytosol | 2.7.1.76 | WP_057894970.1 | -
Nucleoside diphosphate kinase  ATPIDP | ATP + IDP -> ADP + ITP | cytosol | 2.7.4.6 | WP_057894429.1 | -

Subsystem: Purine metabolism